(7Z,10Z,13Z)-hexadecatrienoate biosynthesis

Organism: Sphagnum fallax
Source: SfallaxCyc enzyme list, placed on PMN pathways by enzyme name (computationally predicted pathway/genome database)

Steps:
1. a [glycerolipid]-palmitate + dioxygen + 2 reduced ferredoxin [iron-sulfur] cluster + 2 H+ => a [glycerolipid]-(7Z)-hexadecenoate + 2 H2O + 2 oxidized ferredoxin [iron-sulfur] cluster (EC 1.14.19.42; RXN-16048)
   enzyme: palmitoyl-lipid 7-desaturase, encoded by Sphfalx15G096800, Sphfalx10G013600, Sphfalx11G005400
2. a [glycerolipid]-(7Z)-hexadecenoate + 2 reduced ferredoxin [iron-sulfur] cluster + dioxygen + 2 H+ => a [glycerolipid]-(7Z,10Z)-hexadecadienoate + 2 oxidized ferredoxin [iron-sulfur] cluster + 2 H2O (EC 1.14.19.23; RXN-16047)
   no enzyme is linked to this step in the database
3. a [glycerolipid]-(7Z,10Z)-hexadecadienoate + dioxygen + 2 reduced ferredoxin [iron-sulfur] cluster + 2 H+ => a [glycerolipid]-(7Z,10Z,13Z)-hexadecatrienoate + 2 H2O + 2 oxidized ferredoxin [iron-sulfur] cluster (EC 1.14.19.35; RXN-16049)
   enzyme: (7Z,10Z)-hexadecadienoyl-lipid 13-desaturase, encoded by Sphfalx01G079800, Sphfalx01G079900, Sphfalx01G101800, Sphfalx02G090400, Sphfalx05G066100

Genes (8): Sphfalx15G096800, Sphfalx10G013600, Sphfalx11G005400, Sphfalx01G079800, Sphfalx01G079900, Sphfalx01G101800, Sphfalx02G090400, Sphfalx05G066100

Identifier: PWY-7590
Pathway class: Polyunsaturated Fatty Acid Biosynthesis
Evidence in the reference record: computational

Summary (from the reference record of this pathway):
Plants that accumulate (7Z,10Z,13Z)-hexadeca-7,10,13-trienoate are termed 16:3 plants and include Brassica napus (rape), Spinacia oleracea (spinach), and Arabidopsis thaliana. In these plants, (7Z,10Z,13Z)-hexadeca-7,10,13-trienoate is the second-most-abundant fatty acid after α-linolenate, and can comprise up to 30% of the total fatty acid [PMID 3741384]. This polyunsaturated fatty acid is confined to the sn-2 position of monogalactosyldiacylglycerol (MGDG) and is a functional component of thylakoid membranes. (7Z,10Z,13Z)-Hexadecatrienoate is produced from palmitate which is incorporated into the lipid in a three-step desaturation pathway. The three desaturation reactions are catalyzed sequentially by ADS3, FAD6 [PMID 15377388], and FAD7 [PMID 8226956] or FAD8 [PMID 12232435].
